Fatty acid beta-oxidation in Riemerella anatipestifer ATCC 11845 = DSM 15868

Class: Lipid metabolism. Proteins placed by automatic annotation (unreviewed entries).

Member: 3-hydroxyacyl-CoA dehydrogenase (EC 1.1.1.35). Genes: RA0C_0266 (E4TB03)
  a (3S)-3-hydroxyacyl-CoA + NAD(+) = a 3-oxoacyl-CoA + NADH + H(+) [RHEA:22432]
